Isopentenyl diphosphate biosynthesis via DXP pathway in Nocardioides aurantiacus

Class: Isoprenoid biosynthesis. Proteins placed by automatic annotation (unreviewed entries).

Sub-pathway: isopentenyl diphosphate from 1-deoxy-D-xylulose 5-phosphate
Step 1 of 6: 1-deoxy-D-xylulose-5-phosphate reductoisomerase (EC 1.1.1.267). Genes: dxr (EDD33_2999, A0A3N2CX60)
  2-C-methyl-D-erythritol 4-phosphate + NADP(+) = 1-deoxy-D-xylulose 5-phosphate + NADPH + H(+) [RHEA:13717]
Step 2 of 6: 2-C-methyl-D-erythritol 4-phosphate cytidylyltransferase (EC 2.7.7.60). Genes: ispD (EDD33_3451, A0A3N2CYE4)
  2-C-methyl-D-erythritol 4-phosphate + CTP + H(+) = 4-CDP-2-C-methyl-D-erythritol + diphosphate [RHEA:13429]
Step 3 of 6: 4-(cytidine 5'-diphospho)-2-C-methyl-D-erythritol kinase (EC 2.7.1.148). Genes: ispE (EDD33_0857, A0A3N2CRZ2)
  4-CDP-2-C-methyl-D-erythritol + ATP = 4-CDP-2-C-methyl-D-erythritol 2-phosphate + ADP + H(+) [RHEA:18437]
Step 4 of 6: 2-C-methyl-D-erythritol 2,4-cyclodiphosphate synthase (EC 4.6.1.12). Genes: ispF (EDD33_3385, A0A3N2CZ73)
  4-CDP-2-C-methyl-D-erythritol 2-phosphate = 2-C-methyl-D-erythritol 2,4-cyclic diphosphate + CMP [RHEA:23864]
Step 5 of 6: (E)-4-hydroxy-3-methylbut-2-enyl-diphosphate synthase (flavodoxin) (EC 1.17.7.3). Genes: ispG (EDD33_2997, A0A3N2CXD4)
  (2E)-4-hydroxy-3-methylbut-2-enyl diphosphate + oxidized [flavodoxin] + H2O + 2 H(+) = 2-C-methyl-D-erythritol 2,4-cyclic diphosphate + reduced [flavodoxin] [RHEA:43604]
Step 6 of 6: 4-hydroxy-3-methylbut-2-enyl diphosphate reductase (EC 1.17.7.4). Genes: ispH (EDD33_3185, A0A3N2CXN9)
  dimethylallyl diphosphate + 2 oxidized [2Fe-2S]-[ferredoxin] + H2O = (2E)-4-hydroxy-3-methylbut-2-enyl diphosphate + 2 reduced [2Fe-2S]-[ferredoxin] + 2 H(+) [RHEA:24825]
  isopentenyl diphosphate + 2 oxidized [2Fe-2S]-[ferredoxin] + H2O = (2E)-4-hydroxy-3-methylbut-2-enyl diphosphate + 2 reduced [2Fe-2S]-[ferredoxin] + 2 H(+) [RHEA:24488]
